A KEGG organism pathway
Organism: Vitreoscilla massiliensis (Prokaryotes > Bacteria > Betaproteobacteria > Vitreoscilla)
The steps and any description are KEGG's general ones. This genome's genes are matched to them by orthology.
Only part of this genome's gene assignments is listed here.

Interactions and regulation (reference wiring, genes placed by orthology)
- Key: -> activation, -| inhibition, => induced expression, =| repressed expression, --- binding, -+- dissociation, ..> indirect effect, -/- lost interaction, ... state change.
- lpxA -> KDO2-lipid A

Genes
- lpxA (LVJ82_06710): acyl-ACP--UDP-N-acetylglucosamine O-acyltransferase [K00677; EC 2.3.1.129]
- LVJ82_01100: N-acetylmuramoyl-L-alanine amidase [K01448; EC 3.5.1.28]
- LVJ82_04150: N-acetylmuramoyl-L-alanine amidase [K01448; EC 3.5.1.28]
- LVJ82_06375: thiol:disulfide interchange protein DsbA/DsbL [K03673; EC 1.8.4.15]
- LVJ82_13070: phosphoethanolamine--lipid A transferase [K03760; EC 2.7.8.43]
- LVJ82_04260: peptidyl-prolyl cis-trans isomerase [K03767; EC 5.2.1.8]
- LVJ82_12260: DegQ family serine endoprotease [K04771; EC 3.4.21.107]

Name of this pathway: Cationic antimicrobial peptide (CAMP) resistance - Vitreoscilla massiliensis
KEGG pathway vms01503
Class: Human Diseases > Drug resistance: antimicrobial
